Organism: Porphyridium purpureum. Proteins placed by automatic annotation (unreviewed entries).

Sub-pathway: betaine aldehyde from choline (monooxygenase route)
Step 1 of 1: choline monooxygenase (EC 1.14.15.7). Genes: FVE85_0167 (A0A5J4YZB9)
  choline + 2 reduced [2Fe-2S]-[ferredoxin] + O2 + 2 H(+) = betaine aldehyde hydrate + 2 oxidized [2Fe-2S]-[ferredoxin] + H2O [RHEA:17769]

Pathway: betaine biosynthesis via choline pathway (amine and polyamine biosynthesis) in Porphyridium purpureum.
